EMBL GEMs Ramlibacter tataouinensis 5 10: Arginine and proline metabolism
Organism: Ramlibacter tataouinensis 5 10
34 reactions and 39 genes.
The model file names no subsystems; reactions are grouped by the subsystem or pathway that their identifiers have in BiGG, VMH, KEGG or MetaCyc, so a group may be only a fragment of its pathway.

1. Acetylornithine deacetylase, EC 3.5.1.16
   N2-Acetyl-L-ornithine + H2O → Acetate + Ornithine  (cytosol)
   Genes: WP_061500798.1

2. Ornithine carbamoyltransferase, EC 2.1.3.3
   Carbamoyl phosphate + Ornithine ⇌ L-Citrulline + H+ + Phosphate  (cytosol)
   Genes: WP_061503655.1

3. Argininosuccinate synthase, EC 6.3.4.5
   L-Aspartate + ATP + L-Citrulline → AMP + N(omega)-(L-Arginino)succinate + H+ + Diphosphate  (cytosol)
   Genes: WP_061501306.1

4. Argininosuccinate lyase, EC 4.3.2.1
   N(omega)-(L-Arginino)succinate ⇌ L-Arginine + Fumarate  (cytosol)
   Genes: WP_061496251.1 or WP_061501306.1

5. Arginine decarboxylase, EC 4.1.1.19
   L-Arginine + H+ → Agmatine + CO2  (cytosol)
   Genes: WP_061495704.1 or WP_061503402.1

6. Agmatinase, EC 3.5.3.11
   Agmatine + H2O → Putrescine + Urea  (cytosol)
   Genes: WP_061499742.1

7. Putrescine Transaminase, EC 2.6.1.82
   2-Oxoglutarate + Putrescine → 4-Aminobutanal + L-Glutamate  (cytosol)

8. Aminobutyraldehyde dehydrogenase, EC 1.2.1.3
   4-Aminobutanal + H2O + NAD+ → 4-Aminobutanoate + 2 H+ + NADH  (cytosol)
   Genes: WP_061495014.1 or WP_061502594.1

9. 4-aminobutyrate transaminase, EC 2.6.1.19
   4-Aminobutanoate + 2-Oxoglutarate → L-Glutamate + Succinic semialdehyde  (cytosol)
   Genes: WP_061496167.1 or WP_061503942.1

10. N-acetylglutamate synthase, EC 2.3.1.1
   Acetyl-CoA + L-Glutamate → N-Acetyl-L-glutamate + CoA + H+  (cytosol)
   Genes: WP_061496320.1 or WP_061503377.1

11. Acetylglutamate kinase, EC 2.7.2.8
   N-Acetyl-L-glutamate + ATP → N-Acetyl-L-glutamyl 5-phosphate + ADP  (cytosol)
   Genes: WP_061500871.1

12. N-acetyl-g-glutamyl-phosphate reductase, EC 1.2.1.38
   N-Acetyl-L-glutamate 5-semialdehyde + NADP+ + Phosphate ⇌ N-Acetyl-L-glutamyl 5-phosphate + H+ + NADPH  (cytosol)
   Genes: WP_061498676.1

13. Acetylornithine transaminase, EC 2.6.1.11
   N2-Acetyl-L-ornithine + 2-Oxoglutarate ⇌ N-Acetyl-L-glutamate 5-semialdehyde + L-Glutamate  (cytosol)
   Genes: WP_061496072.1

14. N-acetylornithine deacetylase
   N-Acetyl-L-glutamate 5-semialdehyde + H2O → Acetate + L-Glutamate 5-semialdehyde  (cytosol)
   Genes: WP_061500798.1

15. L-glutamate 5-semialdehyde dehydratase (spontaneous)
   L-Glutamate 5-semialdehyde → 1-Pyrroline-5-carboxylate + H+ + H2O  (cytosol)
   Genes: none (spontaneous)

16. 1-pyrroline-5-carboxylate dehydrogenase, EC 1.5.1.12
   1-Pyrroline-5-carboxylate + 2 H2O + NAD+ → L-Glutamate + H+ + NADH  (cytosol)
   Genes: WP_061499752.1

17. Glutamate 5-kinase, EC 2.7.2.11
   ATP + L-Glutamate → ADP + L-Glutamate 5-phosphate  (cytosol)
   Genes: WP_061496287.1

18. Glutamate-5-semialdehyde dehydrogenase, EC 1.2.1.41
   L-Glutamate 5-phosphate + H+ + NADPH → L-Glutamate 5-semialdehyde + NADP+ + Phosphate  (cytosol)
   Genes: WP_061499445.1

19. 2-keto-4-methylthiobutyrate transamination, EC 2.6.1.5, 2.6.1.57
   L-Glutamate + 2-keto-4-methylthiobutyrate → 2-Oxoglutarate + L-Methionine  (cytosol)
   Genes: WP_061497689.1 or WP_061503179.1

20. Ornithine transaminase, EC 2.6.1.13
   2-Oxoglutarate + Ornithine → L-Glutamate + L-Glutamate 5-semialdehyde  (cytosol)
   Genes: WP_061499439.1

21. Pyrroline-5-carboxylate reductase, EC 1.5.1.2
   1-Pyrroline-5-carboxylate + 2 H+ + NADPH → NADP+ + L-Proline  (cytosol)
   Genes: WP_061498332.1

22. Proline dehydrogenase, EC 1.5.99.8
   FAD + L-Proline → 1-Pyrroline-5-carboxylate + FADH2 + H+  (cytosol)
   Genes: WP_061499752.1

23. Succinate-semialdehyde dehydrogenase (NAD), EC 1.2.1.24
   H2O + NAD+ + Succinic semialdehyde → 2 H+ + NADH + Succinate  (cytosol)
   Genes: WP_061498710.1 or WP_061498736.1 or WP_061500217.1 or WP_061501455.1

24. Succinate-semialdehyde dehydrogenase (NADP), EC 1.2.1.79
   H2O + NADP+ + Succinic semialdehyde → 2 H+ + NADPH + Succinate  (cytosol)
   Genes: WP_061498710.1 or WP_061498736.1 or WP_061500931.1 or WP_061501455.1

25. Spermidine synthase, EC 2.5.1.16
   S-Adenosylmethioninamine + Putrescine → 5-Methylthioadenosine + H+ + Spermidine  (cytosol)
   Genes: WP_061498795.1 or WP_061502623.1

26. Methylthioadenosine nucleosidase, EC 3.2.2.9
   5-Methylthioadenosine + H2O → 5-Methylthio-D-ribose + Adenine  (cytosol)
   Genes: WP_061499399.1 or WP_082793457.1

27. 5-methylthioribose kinase, EC 2.7.1.100
   5-Methylthio-D-ribose + ATP → ADP + H+ + 5-Methylthio-5-deoxy-D-ribose 1-phosphate  (cytosol)
   Genes: WP_061504018.1

28. 5-methylthioribose-1-phosphate isomerase, EC 5.3.1.23
   5-Methylthio-5-deoxy-D-ribose 1-phosphate ⇌ 5-Methylthio-5-deoxy-D-ribulose 1-phosphate  (cytosol)
   Genes: WP_061504018.1

29. 5-Methylthio-5-deoxy-D-ribulose 1-phosphate dehydratase, EC 4.2.1.109
   5-Methylthio-5-deoxy-D-ribulose 1-phosphate → H2O + 2,3-diketo-5-methylthio-1-phosphopentane  (cytosol)

30. 2,3-diketo-5-methylthio-1-phosphopentane degradation reaction
   H2O + O2 + 2,3-diketo-5-methylthio-1-phosphopentane → Formate + 2 H+ + Phosphate + 2-keto-4-methylthiobutyrate  (cytosol)

31. Ornithine cyclodeaminase, EC 4.3.1.12
   Ornithine → Ammonium + L-Proline  (cytosol)
   Genes: WP_082792645.1

32. Adenosylmethionine decarboxylase, EC 4.1.1.50
   S-Adenosyl-L-methionine + H+ → S-Adenosylmethioninamine + CO2  (cytosol)
   Genes: WP_061498786.1

33. Aminopeptidase (pro-gly)
   H2O + L-Prolinylglycine → Glycine + L-Proline  (cytosol)
   Genes: WP_061502415.1 or WP_061503383.1

34. Carbamoyl-phosphate synthase (glutamine-hydrolysing), EC 6.3.5.5
   2 ATP + L-Glutamine + H2O + Bicarbonate → 2 ADP + Carbamoyl phosphate + L-Glutamate + 2 H+ + Phosphate  (cytosol)
   Genes: WP_061495123.1 or WP_061495125.1 or (WP_061495123.1 and WP_061495125.1)